UMP biosynthesis via de novo pathway in Xenorhabdus koppenhoeferi

Class: Pyrimidine metabolism. Proteins placed by automatic annotation (unreviewed entries).

Sub-pathway: (S)-dihydroorotate from bicarbonate
Step 1 of 3: carbamoyl-phosphate synthase (glutamine-hydrolyzing) (EC 6.3.5.5); glutaminase (EC 3.5.1.2). Genes: carA (SAMN05421784_10757, A0A1I7G858)
  hydrogencarbonate + L-glutamine + 2 ATP + H2O = carbamoyl phosphate + L-glutamate + 2 ADP + phosphate + 2 H(+) [RHEA:18633]
  L-glutamine + H2O = L-glutamate + NH4(+) [RHEA:15889]
Step 1 of 3: carbamoyl-phosphate synthase (glutamine-hydrolyzing) (EC 6.3.5.5); carbamoyl-phosphate synthase (ammonia) (EC 6.3.4.16). Genes: carB (SAMN05421784_10756, A0A1I7G857)
  hydrogencarbonate + L-glutamine + 2 ATP + H2O = carbamoyl phosphate + L-glutamate + 2 ADP + phosphate + 2 H(+) [RHEA:18633]
  hydrogencarbonate + NH4(+) + 2 ATP = carbamoyl phosphate + 2 ADP + phosphate + 2 H(+) [RHEA:18029]
Step 2 of 3: aspartate carbamoyltransferase (EC 2.1.3.2). Genes: pyrB (SAMN05421784_1448, A0A1I7K1Q9)
  carbamoyl phosphate + L-aspartate = N-carbamoyl-L-aspartate + phosphate + H(+) [RHEA:20013]
Step 3 of 3: dihydroorotase (EC 3.5.2.3). Genes: pyrC (SAMN05421784_10250, A0A1I7EXA3)
  (S)-dihydroorotate + H2O = N-carbamoyl-L-aspartate + H(+) [RHEA:24296]

Sub-pathway: orotate from (S)-dihydroorotate (quinone route)
Step 1 of 1: dihydroorotate dehydrogenase (quinone) (EC 1.3.5.2). Genes: pyrD (SAMN05421784_10233, A0A1I7EWE2)
  (S)-dihydroorotate + a quinone = orotate + a quinol [RHEA:30187]

Sub-pathway: UMP from orotate
Step 1 of 2: orotate phosphoribosyltransferase (EC 2.4.2.10). Genes: pyrE (SAMN05421784_12741, A0A1I7J610)
  orotidine 5'-phosphate + diphosphate = orotate + 5-phospho-alpha-D-ribose 1-diphosphate [RHEA:10380]
Step 2 of 2: orotidine-5'-phosphate decarboxylase (EC 4.1.1.23). Genes: pyrF (SAMN05421784_1559, A0A1I7KD41)
  orotidine 5'-phosphate + H(+) = UMP + CO2 [RHEA:11596]
